MapMan bin: Protein homeostasis > protein storage > seed storage protein activities > 11S globulin family > globulin seed storage protein (CR)
Species: Oryza sativa Japonica Group
Database: MapMan bin assignment (MapMan store resource 541)
Identifier: 19.5.1.3.1
Parent bin: Protein homeostasis > protein storage > seed storage protein activities > 11S globulin family

Genes assigned to this bin (13):
- LOC4344574 (cocosin 1)
- LOC4328876 (glutelin type-B 2-like)
- LOC4333164 (glutelin type-A 3-like)
- LOC4328968 (glutelin type-B 5-like)
- LOC4329275 (cocosin 1)
- LOC4328884 (glutelin type-B 1)
- LOC4328881 (glutelin type-B 2-like)
- LOC4328851 (glutelin type-B 5-like)
- LOC4328877 (glutelin type-D 1-like)
- LOC4328969 (glutelin type-B 4-like)
- LOC4328883 (glutelin type-B 1)
- LOC4327027 (glutelin type-A 1-like)
- LOC4348563 (glutelin type-A 2-like)
